Tetrahydrofolate interconversion in Mesorhizobium loti

Class: One-carbon metabolism. Proteins placed by automatic annotation (unreviewed entries).

Member: glycine hydroxymethyltransferase (EC 2.1.2.1); D-alanine 2-hydroxymethyltransferase (EC 2.1.2.7). Genes: glyA (AU467_27730, A0A101KQG0), glyA (AU467_26250, A0A101KRI6), glyA (C8D77_10748, A0A8E2W9G6), glyA (C8D77_12164, A0A8E3B1W5)
  (6R)-5,10-methylene-5,6,7,8-tetrahydrofolate + glycine + H2O = (6S)-5,6,7,8-tetrahydrofolate + L-serine [RHEA:15481]
  (6R)-5,10-methylene-5,6,7,8-tetrahydrofolate + D-alanine + H2O = 2-methylserine + (6S)-5,6,7,8-tetrahydrofolate [RHEA:10064]
Member: methylenetetrahydrofolate reductase (NADH) (EC 1.5.1.54); methylenetetrahydrofolate reductase [NAD(P)H] (EC 1.5.1.20). Genes: AU467_03080 (A0A101KSC0), AU467_22945 (A0A117N386), C8D77_1069 (A0A8E2W9W4), C8D77_106272 (A0A8E3B424)
  (6S)-5-methyl-5,6,7,8-tetrahydrofolate + NAD(+) = (6R)-5,10-methylene-5,6,7,8-tetrahydrofolate + NADH + H(+) [RHEA:19821]
Member: formate--tetrahydrofolate ligase (EC 6.3.4.3). Genes: fhs (C8D77_101898, A0A8E2WGW5)
  (6S)-5,6,7,8-tetrahydrofolate + formate + ATP = (6R)-10-formyltetrahydrofolate + ADP + phosphate [RHEA:20221]
Member: methylenetetrahydrofolate dehydrogenase (NADP(+)) (EC 1.5.1.5); methenyltetrahydrofolate cyclohydrolase (EC 3.5.4.9). Genes: folD (AU467_02940, A0A101KV12), folD (C8D77_11081, A0A8E2WBL5)
  (6R)-5,10-methylene-5,6,7,8-tetrahydrofolate + NADP(+) = (6R)-5,10-methenyltetrahydrofolate + NADPH [RHEA:22812]
  (6R)-5,10-methenyltetrahydrofolate + H2O = (6R)-10-formyltetrahydrofolate + H(+) [RHEA:23700]
Member: methenyltetrahydrofolate cyclohydrolase (EC 3.5.4.9); methylenetetrahydrofolate dehydrogenase (NADP(+)) (EC 1.5.1.5). Genes: folD (C8D77_11130, A0A8E2W865)
  (6R)-5,10-methenyltetrahydrofolate + H2O = (6R)-10-formyltetrahydrofolate + H(+) [RHEA:23700]
  (6R)-5,10-methylene-5,6,7,8-tetrahydrofolate + NADP(+) = (6R)-5,10-methenyltetrahydrofolate + NADPH [RHEA:22812]
